MapMan bin: Enzyme classification > EC_4 lyases > EC_4.2 carbon-oxygen lyase
Species: Allium sativum
Database: MapMan bin assignment (PLAZA 5.0)
Identifier: 50.4.2
Parent bin: Enzyme classification > EC_4 lyases

Genes assigned to this bin (32):
- Asa0G01607
- Asa0G03932
- Asa1G02058
- Asa2G00539
- Asa2G00831
- Asa2G01156
- Asa2G01277
- Asa2G01687
- Asa2G01709
- Asa2G03132
- Asa3G00313
- Asa3G04397
- Asa3G04398
- Asa3G04399
- Asa3G04400
- Asa4G03442
- Asa5G01330
- Asa5G01463
- Asa5G01487
- Asa5G02734
- Asa5G05997
- Asa6G05865
- Asa6G07074
- Asa7G00083
- Asa7G01079
- Asa7G01084
- Asa7G01085
- Asa7G01086
- Asa7G02116
- Asa8G01984
- Asa8G02420
- Asa8G05036
